O-Antigen nucleotide sugar biosynthesis - Thiovibrio sp. Mzg5
KEGG pathway thiv00541
Organism: Thiovibrio sp. Mzg5
Derived from the reference map by orthology, which does not show that the pathway is active here.
Only part of this genome's gene assignments is listed here.
Class: Metabolism > Glycan biosynthesis and metabolism

Reactions
  Sedoheptulose 7-phosphate <=> D-glycero-beta-D-manno-Heptose 7-phosphate (R05645, EC 5.3.1.28). Catalysed by D-sedoheptulose 7-phosphate isomerase: gmhA (MDB5_08940).
  Sedoheptulose 7-phosphate <=> D-glycero-alpha-D-manno-Heptose 7-phosphate (R09769, EC 5.3.1.28). Catalysed by D-sedoheptulose 7-phosphate isomerase: gmhA.
